Organism: Amaranthus hypochondriacus
Source: AhypochondriacusCyc enzyme list, placed on PMN pathways by enzyme name (computationally predicted pathway/genome database)

Steps:
1. H+ + prenyl diphosphate + ATP => N6-(Δ2-isopentenyl)-adenosine 5'-triphosphate + diphosphate (EC 2.5.1.112)
   enzyme: dimethylallyl-diphosphate:ATP dimethylallyltransferase, encoded by AH018559, AH018566, AH023240, AH005383, AH011825, AH011980
2. N6-(Δ2-isopentenyl)-adenosine 5'-triphosphate + dioxygen + a reduced [NADPH-hemoprotein reductase] => trans-zeatin riboside triphosphate + an oxidized [NADPH-hemoprotein reductase] + H2O (EC 1.14.14)
   enzyme: isopentenyladenosine-5'-triphosphate-hydroxylase, encoded by AH022885, AH016541, AH012410
3. trans-zeatin riboside triphosphate + H2O => 2 H+ + trans-zeatin riboside diphosphate + phosphate
   no enzyme is linked to this step in the database
4. prenyl diphosphate + ADP => N6-(Δ2-isopentenyl)-adenosine 5'-diphosphate + diphosphate (EC 2.5.1.112)
   enzyme: dimethylallyl-diphosphate:ADP dimethylallyltransferase, encoded by AH018559, AH018566, AH023240, AH005383, AH011825, AH011980
5. N6-(Δ2-isopentenyl)-adenosine 5'-diphosphate + dioxygen + a reduced [NADPH-hemoprotein reductase] => trans-zeatin riboside diphosphate + an oxidized [NADPH-hemoprotein reductase] + H2O (EC 1.14.14)
   enzyme: isopentenyladenosine-5'-diphosphate-hydroxylase, encoded by AH022885, AH016541, AH012410
6. trans-zeatin riboside diphosphate + H2O => H+ + trans-zeatin riboside monophosphate + phosphate
   no enzyme is linked to this step in the database
   follows step 3
7. prenyl diphosphate + AMP => N6-(Δ2-isopentenyl)-adenosine 5'-monophosphate + diphosphate (EC 2.5.1.27)
   enzyme: dimethylallyl-diphosphate:AMP dimethylallyltransferase, encoded by AH018559, AH018566, AH023240, AH005383, AH011825, AH011980
8. N6-(Δ2-isopentenyl)-adenosine 5'-monophosphate + dioxygen + a reduced [NADPH-hemoprotein reductase] => trans-zeatin riboside monophosphate + an oxidized [NADPH-hemoprotein reductase] + H2O (EC 1.14.14)
   enzyme: N6-(dimethylallyl)adenosine 5'-phosphate-hydroxylase, encoded by AH022885, AH016541, AH012410
9. trans-zeatin riboside monophosphate + H2O => trans-zeatin + D-ribofuranose 5-phosphate
   enzyme: trans-zeatin riboside monophosphate phosphoribohydrolase, encoded by AH012762, AH002343, AH000750, AH012551, AH021771, AH022007, AH016066, AH016067, AH016695
   follows step 6
10. N6-(Δ2-isopentenyl)-adenosine 5'-monophosphate + H2O => D-ribofuranose 5-phosphate + N6-dimethylallyladenine (EC 3.2.2)
   no enzyme is linked to this step in the database
   follows step 7
11. N6-dimethylallyladenine + H2O + an oxidized electron carrier => trans-zeatin + a reduced two electron carrier
   no enzyme is linked to this step in the database

Genes (18): AH018559, AH018566, AH023240, AH005383, AH011825, AH011980, AH022885, AH016541, AH012410, AH012762, AH002343, AH000750, AH012551, AH021771, AH022007, AH016066, AH016067, AH016695

This is the pathway trans-zeatin biosynthesis

Identifier: PWY-2681
Synonyms: trans-cytokinin biosynthesis; AMP-dependent cytokinin biosynthesis
Pathway class: Cytokinin Biosynthesis
Evidence in the reference record: computational

Summary (from the reference record of this pathway):
General Background Cytokinins play important physiological roles in plants, from promotion of cell division, to release of lateral buds from apical dominance or delay of senescence. Although their biological activity, signal transduction and metabolism have long been studied, much remains to be uncovered of their genetics and biosynthesis [PMID 11337393]. The natural cytokinins are adenine derivatives and can be classified by the configuration of their N6-side chain as either isoprenoid or aromatic cytokinins. The most prevalent cytokinins by far are those with an unsaturated isoprenoid side chain, and in particular those with a trans-hydroxylated N6-side chain, such as trans-zeatin and its derivatives. In terms of biological activity, it would seem that, at least in the plant Arabidopsis thaliana, two cytokinin species: trans-zeatin (tZ) and N6-dimethylallyladenine (iP), are considered to be active forms. By contrast, cis-zeatin (cZ) exhibits only low or no activity in this plant. It has been suggested that cis-zeatin might contribute to the synthesis of trans-zeatin through interconversion by a zeatin cis-trans-isomerase [PMID 12231873]. The biosynthesis of cis-zeatin is described in cis-zeatin biosynthesis. Multiple routes have been proposed for the biosynthesis of trans-zeatin. One pathway is described here. A second, tRNA pathway has been proposed based on the discovery that some tRNA molecules contain an isopentenyl adenosine (iPA) residue at the site adjacent to the anticodon [PMID 402938]. The modification is catalyzed by an enzyme that has been identified in various organisms including Escherichia coli [PMID 4346747], Saccharomyces cerevisiae [PMID 4311031], Lactobacillus acidophilus [PMID 809333], Homo sapiens [PMID 11111046] and Zea mays [PMID 342386]. About This Pathway The pathway thought to produce the majority of de novo cytokinins utilizes dimethylallyl diphosphate and AMP, ADP or ATP as substrates, and proceeds via the intermediate N6-(Δ2-isopentenyl)-adenosine 5'-monophosphate. The isopentenyl group of dimethylallyl diphosphate is transferred to the N6 of AMP, ADP or ATP, resulting in the production of N6-(Δ2-isopentenyl)-adenosine 5'-monophosphate, N6-(Δ2-isopentenyl)-adenosine 5'-diphosphate and N6-(Δ2-isopentenyl)-adenosine 5'-triphosphate, respectively. These reactions are catalyzed by a single enzyme, adenylate isopentenyltransferase. In Arabidopsis thaliana seven IPT genes have been identified [PMID 11313355, 11479373, 12734720]. It has been shown that an enzyme encoded by the LOG gene removes the phosphoribosyl group from N6-(Δ2-isopentenyl)-adenosine 5'-monophosphate, producing N6-dimethylallyladenine, which can be converted to the active trans-zeatin by a single hydroxylation reaction [PMID 17287810]. In addition, another hydroxylase in known to act on N6-(Δ2-isopentenyl)-adenosine 5'-monophosphate, N6-(Δ2-isopentenyl)-adenosine 5'-diphosphate and N6-(Δ2-isopentenyl)-adenosine 5'-triphosphate, converting them to trans-zeatin ribosides [PMID 15280363]. Following the removal of the phosphate groups from the di- and tri-phosphate forms, the product, trans-zeatin riboside monophosphate, is converted to the active form by the LOG-encoded phosphoribohydrolase [PMID 17287810]. Two possible sources exist for the prenyl group: the mevalonate pathway (MVA) and the methylerythritol phosphate pathway (MEP). In Arabidopsis thaliana, the plastidic MEP pathway is at the origin of the trans-zeatin species, whereas the cis-zeatin derivatives use the cytosolic MVA pathway [PMID 14726522].
